# Oxidative phosphorylation - Mycoplasma suis Illinois
KEGG pathway mss00190
Organism: Mycoplasma suis Illinois (Prokaryotes > Bacteria > Mycoplasmatota > Mycoplasma)
The steps and any description are KEGG's general ones. This genome's genes are matched to them by orthology.
Only part of this genome's gene assignments is listed here.
Class: Metabolism > Energy metabolism

Genes:
* ppa (MSU_0783): inorganic pyrophosphatase [K01507; EC 3.6.1.1]
* atpB (MSU_0513): F-type H+-transporting ATPase subunit a [K02108]
* atpF (MSU_0511): F-type H+-transporting ATPase subunit b [K02109]
* atpE (MSU_0512): F-type H+-transporting ATPase subunit c [K02110]
* atpE2 (MSU_0684): F-type H+-transporting ATPase subunit c [K02110]
* atpA (MSU_0509): F-type H+/Na+-transporting ATPase subunit alpha [K02111; EC 7.1.2.2, 7.2.2.1]
* atpD (MSU_0505): F-type H+/Na+-transporting ATPase subunit beta [K02112; EC 7.1.2.2, 7.2.2.1]
* atpH (MSU_0510): F-type H+-transporting ATPase subunit delta [K02113]
* atpG (MSU_0508): F-type H+-transporting ATPase subunit gamma [K02115]
